Prephenate biosynthesis in Artemisia annua

Class: Metabolic intermediate biosynthesis. Proteins placed by automatic annotation (unreviewed entries).

Sub-pathway: prephenate from chorismate
Step 1 of 1: chorismate mutase (EC 5.4.99.5). Genes: CTI12_AA576380 (A0A2U1KQE0), CTI12_AA519730 (A0A2U1L8B4), CTI12_AA239570 (A0A2U1NQ60)
  chorismate = prephenate [RHEA:13897]
